# Cellular respiration > pyruvate oxidation > mitochondrial pyruvate dehydrogenase complex > component E1 heterodimer

Organism: Prasinoderma coloniale
Source: MapMan bin assignment (PLAZA 5.0)

Cellular respiration > pyruvate oxidation > mitochondrial pyruvate dehydrogenase complex > component E1 heterodimer > subunit alpha (1):
PRCOL_00001327

Cellular respiration > pyruvate oxidation > mitochondrial pyruvate dehydrogenase complex > component E1 heterodimer > subunit beta (1):
- PRCOL_00003595

Identifier: 2.2.1.1
Parent bin: Cellular respiration > pyruvate oxidation > mitochondrial pyruvate dehydrogenase complex
Child terms with annotated genes: Cellular respiration > pyruvate oxidation > mitochondrial pyruvate dehydrogenase complex > component E1 heterodimer > subunit alpha (1); Cellular respiration > pyruvate oxidation > mitochondrial pyruvate dehydrogenase complex > component E1 heterodimer > subunit beta (1)
